PCDHB14
Organism: Macaca mulatta

Ligands in cell-cell communication lists:
PCDHB14: listed by ConnectomeDB2025; inferred from the human pair; PMID 25171406